Solute transport > carrier-mediated transport > MFS superfamily > DHA-1 family > metal chelator transporter (ZIF/TOM)
Phyllostachys edulis, MapMan bin assignment (PLAZA 5.0)

Identifier: 24.2.2.2.1
Parent bin: Solute transport > carrier-mediated transport > MFS superfamily > DHA-1 family

Genes assigned to this bin (16):
- PH02Gene09892
- PH02Gene09895
- PH02Gene13209
- PH02Gene16031
- PH02Gene23563
- PH02Gene23564
- PH02Gene23565
- PH02Gene23566
- PH02Gene28103
- PH02Gene38058
- PH02Gene40905
- PH02Gene40906
- PH02Gene42930
- PH02Gene42931
- PH02Gene50639
- PH02Gene50917
